A KEGG organism pathway
Organism: Streptomyces xanthophaeus (Prokaryotes > Bacteria > Actinomycetota > Streptomyces)
The steps and any description are KEGG's general ones. This genome's genes are matched to them by orthology.

Genes:
cypB (KPP03845_103848): Peptidyl-prolyl cis-trans isomerase B [K03767; EC 5.2.1.8]

This pathway is Viral life cycle - HIV-1 - Streptomyces xanthophaeus.
KEGG pathway sxt03250
Class: Genetic Information Processing > Information processing in viruses
